MapMan bin: Protein homeostasis > protein quality control > Hsp60 chaperone system > Hsp60-co-chaperone (Hsp20)
Species: Quercus lobata
Database: MapMan bin assignment (PLAZA 5.0)
Identifier: 19.1.7.2
Parent bin: Protein homeostasis > protein quality control > Hsp60 chaperone system

Genes assigned to this bin (4):
QL01p042164 QL03p032436 QL11p001962 QL11p001997
